Organism: candidate division MSBL1 archaeon SCGC-AAA261D19. Proteins placed by automatic annotation (unreviewed entries).

Other members. Genes: AKJ43_01490 (A0A133V827)

Pathway: isopentenyl diphosphate biosynthesis via mevalonate pathway (isoprenoid biosynthesis) in candidate division MSBL1 archaeon SCGC-AAA261D19.
